# Carbapenem biosynthesis - Cytobacillus pseudoceanisediminis
KEGG pathway cpss00332
Organism: Cytobacillus pseudoceanisediminis (Prokaryotes > Bacteria > Bacilli > Cytobacillus)
Projected from a reference pathway through KEGG orthologs, so not all of it need apply to this organism.
Only part of this genome's gene assignments is listed here.
Class: Metabolism > Biosynthesis of other secondary metabolites

Reactions
- L-Glutamate => L-Glutamyl 5-phosphate. ATP + L-Glutamate <=> ADP + L-Glutamyl 5-phosphate (R00239, EC 2.7.2.11). Catalysed by glutamate 5-kinase: proB (M5V91_07055), proB (M5V91_21315).
